Tartrate degradation in Neorhizobium galegae bv. orientalis str. HAMBI 540

Class: Carbohydrate acid metabolism. Proteins placed by automatic annotation (unreviewed entries).

Sub-pathway: 2-hydroxy-3-oxosuccinate from L-tartrate
Step 1 of 1: tartrate decarboxylase (EC 4.1.1.73); D-malate dehydrogenase (decarboxylating) (EC 1.1.1.83); tartrate dehydrogenase (EC 1.1.1.93). Genes: RG540_CH19350 (A0A068SQF6)
  (2R,3R)-tartrate + H(+) = (R)-glycerate + CO2 [RHEA:13317]
  (R)-malate + NAD(+) = pyruvate + CO2 + NADH [RHEA:18365]
  (2R,3R)-tartrate + NAD(+) = 2-hydroxy-3-oxosuccinate + NADH + H(+) [RHEA:15209]
  tartrate + NAD(+) = 2-hydroxy-3-oxosuccinate + NADH + H(+) [RHEA:18853]
  (2R,3S)-tartrate + NAD(+) = 2-hydroxy-3-oxosuccinate + NADH + H(+) [RHEA:16457]
Step 1 of 1: tartrate dehydrogenase (EC 1.1.1.93); D-malate dehydrogenase (decarboxylating) (EC 1.1.1.83); tartrate decarboxylase (EC 4.1.1.73). Genes: RG540_PA08400 (A0A068T0B7)
  (2R,3S)-tartrate + NAD(+) = 2-hydroxy-3-oxosuccinate + NADH + H(+) [RHEA:16457]
  (R)-malate + NAD(+) = pyruvate + CO2 + NADH [RHEA:18365]
  (2R,3R)-tartrate + NAD(+) = 2-hydroxy-3-oxosuccinate + NADH + H(+) [RHEA:15209]
  tartrate + NAD(+) = 2-hydroxy-3-oxosuccinate + NADH + H(+) [RHEA:18853]
  (2R,3R)-tartrate + H(+) = (R)-glycerate + CO2 [RHEA:13317]
